Organism: Gallus gallus

Inferred computationally, by protein orthology, from the curated human pathway; names of forms and residue numbers follow that pathway's proteins.

Steps, following the curated links (steps without a link are placed after those that make their inputs):

Reaction 1: ITCH binds DTX
Inputs: ITCH(1-903) + DTX
Outputs: DTX:ITCH
Takes place in: cytosol
Where:
  DTX = any of DTX1, DTX2, DTX4
  DTX:ITCH = complex of ITCH(1-903), DTX
Evidence (PubMed): 17028573
Followed by: step 2

Reaction 2: ITCH ubiquitinates DTX
Inputs: ubiquitin + DTX:ITCH
Outputs: Ub-DTX:ITCH
Takes place in: cytosol
Catalyst: DTX:ITCH, ubiquitin-protein transferase activity (EC 6.3.2.19)
Where:
  ubiquitin = any of UBA52(1-76), ubiquitin (RPS27A), RPS27A(1-76)
  Ub-DTX:ITCH = complex of ITCH(1-903), ubiquitin, DTX
Evidence (PubMed): 17028573

Reaction 3: DTX binds NOTCH1
Inputs: NOTCH1 [plasma membrane] + DTX [cytosol]
Outputs: NOTCH1:DTX [plasma membrane]
Where:
  NOTCH1 = complex of NOTCH1(1665-2555), 19xFucT-16xGlcS-2xFucS-NOTCH1(19-1664)
  19xFucT-16xGlcS-2xFucS-NOTCH1(19-1664): with O-fucosyl-L-threonine at 73, O-fucosyl-L-threonine at 116, O-fucosyl-L-threonine at 194, O-fucosyl-L-threonine at 232, O-fucosyl-L-threonine at 311, O-fucosyl-L-threonine at 349, O-fucosyl-L-threonine at 466, O-fucosyl-L-threonine at 617, O-fucosyl-L-threonine at 692, O-fucosyl-L-threonine at 767, O-fucosyl-L-threonine at 805, O-fucosyl-L-serine at 883, O-fucosyl-L-serine at 921, O-fucosyl-L-threonine at 997, O-fucosyl-L-threonine at 1035, O-fucosyl-L-threonine at 1159, O-fucosyl-L-threonine at 1197, O-fucosyl-L-threonine at 1243, O-fucosyl-L-threonine at 1321, O-fucosyl-L-threonine at 1362, O-fucosyl-L-threonine at 1402, O-glucosyl-L-serine at 65, O-glucosyl-L-serine at 146, O-glucosyl-L-serine at 378, O-glucosyl-L-serine at 458, O-glucosyl-L-serine at 496, O-glucosyl-L-serine at 534, O-glucosyl-L-serine at 609, O-glucosyl-L-serine at 647, O-glucosyl-L-serine at 722, O-glucosyl-L-serine at 759, O-glucosyl-L-serine at 797, O-glucosyl-L-serine at 951, O-glucosyl-L-serine at 1027, O-glucosyl-L-serine at 1065, O-glucosyl-L-serine at 1189, O-glucosyl-L-serine at 1273
  NOTCH1:DTX = complex of NOTCH1, DTX
Evidence (PubMed): 9590294, 19000840, 11226752
Follows, from another pathway: Mature NOTCH heterodimer traffics to the plasma membrane

Reaction 4: NOTCH1 binds JAG2
Inputs: NOTCH1 + JAG2
Outputs: JAG2:NOTCH1
Takes place in: plasma membrane
Where:
  JAG2:NOTCH1 = complex of NOTCH1, JAG2
Evidence (PubMed): 11006133, 9315665
Follows, from another pathway: Mature NOTCH heterodimer traffics to the plasma membrane

Genes (8): DTX1, DTX2, DTX4, ITCH, JAG2, NOTCH1, RPS27A, UBA52

These steps make up the pathway: Activated NOTCH1 Transmits Signal to the Nucleus
Reactome R-GGA-2122948; GO: Notch signaling pathway (GO:0007219)

Parent pathway: Signaling by NOTCH1

Evidence (PubMed): 17003037, 9590294, 9819428, 10882063, 15652348, 18077452, 19726682, 9620803, 9315665, 15824097, 19524514, 18628966, 8313469, 11006133, 12354787, 16284625, 18237417, 11226752, 15574878, 19567869, 12530964, 20418862, 9244301, 9462510, 18296446, 11740940, 14567914, 17028573, 10206645, 15965470, 18043734, 10879540